L-proline degradation into L-glutamate in Trichinella nativa

Class: Amino-acid degradation. Proteins placed by automatic annotation (unreviewed entries).

Sub-pathway: L-glutamate from L-proline
Step 2 of 2: L-glutamate gamma-semialdehyde dehydrogenase (EC 1.2.1.88). Genes: T02_8347 (A0A0V1KU13)
  L-glutamate 5-semialdehyde + NAD(+) + H2O = L-glutamate + NADH + 2 H(+) [RHEA:30235]
